One subsystem of Gut microbiome atlas model msp_0119, a genome-scale metabolic model of unclassified Acidaminococcaceae (metagenomic species pangenome msp_0119): 59 reactions.
The model file names no subsystems; reactions are grouped by the subsystem or pathway that their identifiers have in BiGG, VMH, KEGG or MetaCyc, so a group may be only a fragment of its pathway.

1. ATP phosphohydrolase (protein-secreting), EC 3.6.1.3, 3.6.1.5, 3.6.1.8, 3.6.1.15, 3.6.3.1, 3.6.3.2, 3.6.3.3, 3.6.3.4, 3.6.3.5, 3.6.3.6, 3.6.3.7, 3.6.3.8, 3.6.3.9, 3.6.3.10, 3.6.3.11, 3.6.3.12, 3.6.3.14, 3.6.3.15, 3.6.3.16, 3.6.3.17, 3.6.3.18, 3.6.3.19, 3.6.3.20, 3.6.3.21, 3.6.3.22, 3.6.3.23, 3.6.3.24, 3.6.3.25, 3.6.3.26, 3.6.3.27, 3.6.3.28, 3.6.3.29, 3.6.3.30, 3.6.3.31, 3.6.3.32, 3.6.3.33, 3.6.3.34, 3.6.3.35, 3.6.3.36, 3.6.3.37, 3.6.3.38, 3.6.3.39, 3.6.3.40, 3.6.3.41, 3.6.3.42, 3.6.3.43, 3.6.3.44, 3.6.3.46, 3.6.3.47, 3.6.3.48, 3.6.3.49, 3.6.3.50, 3.6.3.51, 3.6.3.52, 3.6.3.53, 3.6.4.1, 3.6.4.2, 3.6.4.3, 3.6.4.4, 3.6.4.5, 3.6.4.6, 3.6.4.7, 3.6.4.8, 3.6.4.9, 3.6.4.10, 3.6.4.11, 3.6.1.-
   H2O + ATP -> ADP + Phosphate + H+  (cytosol)

2. ATP:AMP phosphotransferase, EC 2.7.4.3
   ATP + AMP <-> 2 ADP  (cytosol)

3. Adenosine 5'-monophosphate phosphohydrolase, EC 3.1.3.5, 3.1.3.5
   H2O + AMP -> Phosphate + H+ + Adenosine  (cytosol)

4. Adenosine:orthophosphate ribosyltransferase, EC 2.4.2.1
   Phosphate + H+ + Adenosine <-> Adenine + Ribose 1-phosphate  (cytosol)

5. AMP:pyrophosphate phosphoribosyltransferase, EC 2.4.2.7, 2.4.2.8
   PRPP + Adenine -> PPi + AMP  (cytosol)

6. Adenine aminohydrolase, EC 3.5.4.2
   H2O + H+ + Adenine -> NH3 + HYXN  (cytosol)

7. IMP:pyrophosphate phosphoribosyltransferase, EC 2.4.2.8
   PRPP + HYXN -> PPi + IMP  (cytosol)

8. Inosine 5'-monophosphate phosphohydrolase, EC 3.1.3.5, 3.1.3.5
   H2O + IMP -> Phosphate + H+ + Inosine  (cytosol)

9. inosine:orthophosphate ribosyltransferase, EC 2.4.2.1, 2.4.2.15
   Phosphate + H+ + Inosine <-> HYXN + Ribose 1-phosphate  (cytosol)

10. Deoxyinosine:orthophosphate ribosyltransferase, EC 2.4.2.1, 2.4.2.4
   Phosphate + H+ + Deoxyinosine <-> HYXN + deoxyribose-1-phosphate  (cytosol)

11. Deoxyguanosine:orthophosphate ribosyltransferase, EC 2.4.2.1, 2.4.2.4
   Phosphate + H+ + Deoxyguanosine <-> Guanine + deoxyribose-1-phosphate  (cytosol)

12. GMP:pyrophosphate phosphoribosyltransferase, EC 2.4.2.7, 2.4.2.8, 2.4.2.22
   PRPP + Guanine -> PPi + GMP  (cytosol)

13. ATP:(d)GMP phosphotransferase, EC 2.7.4.8
   ATP + GMP <-> ADP + GDP  (cytosol)

14. Guanosine 5'-monophosphate phosphohydrolase, EC 3.1.3.5, 3.1.3.5
   H2O + GMP -> Phosphate + H+ + Guanosine  (cytosol)

15. guanosine:orthophosphate ribosyltransferase, EC 2.4.2.1, 2.4.2.15
   Phosphate + H+ + Guanosine <-> Guanine + Ribose 1-phosphate  (cytosol)

16. Guanine aminohydrolase, EC 3.5.4.3
   H2O + H+ + Guanine -> NH3 + XAN  (cytosol)

17. XMP:pyrophosphate phosphoribosyltransferase, EC 2.4.2.22, 2.4.2.8
   PRPP + XAN -> PPi + XMP  (cytosol)

18. IMP:NAD+ oxidoreductase, EC 1.1.1.205
   H2O + NAD + IMP <-> NADH + H+ + XMP  (cytosol)

19. Xanthosine-5'-phosphate:ammonia ligase (AMP-forming), EC 6.3.4.1, 6.3.5.2
   ATP + NH3 + XMP <-> PPi + AMP + H+ + GMP  (cytosol)

20. Xanthosine-5'-phosphate:L-glutamine amido-ligase (AMP-forming), EC 6.3.5.2
   H2O + ATP + L-Glutamine + XMP -> PPi + AMP + L-Glutamate + H+ + GMP  (cytosol)

21. Xanthosine 5'-phosphate phosphohydrolase, EC 3.1.3.5, 3.1.3.5
   H2O + XMP -> Phosphate + H+ + Xanthosine  (cytosol)

22. Xanthosine:orthophosphate ribosyltransferase, EC 2.4.2.1
   Phosphate + H+ + Xanthosine <-> XAN + Ribose 1-phosphate  (cytosol)

23. Deoxyadenosine:orthophosphate ribosyltransferase, EC 2.4.2.1, 2.4.2.4
   Phosphate + H+ + Deoxyadenosine <-> Adenine + deoxyribose-1-phosphate  (cytosol)

24. IMP 1,2-hydrolase (decyclizing), EC 3.5.4.10
   H2O + IMP <-> FAICAR  (cytosol)

25. IMP:L-aspartate ligase (GDP-forming), EC 6.3.4.4
   GTP + L-Aspartate + IMP <-> Phosphate + GDP + 2 H+ + Adenylosuccinate  (cytosol)

26. N6-(1,2-Dicarboxyethyl)AMP AMP-lyase, EC 4.3.2.2
   Adenylosuccinate <-> AMP + Fumarate  (cytosol)

27. 1-(5'-Phosphoribosyl)-5-amino-4-(N-succinocarboxamide)-imidazole, EC 4.3.2.2
   SAICAR <-> Fumarate + AICAR  (cytosol)

28. 10-Formyltetrahydrofolate:5'-phosphoribosyl-5-amino-4-, EC 2.1.2.3
   10-Formyltetrahydrofolate + AICAR -> Tetrahydrofolate + FAICAR  (cytosol)

29. P1,P4-Bis(5'-adenosyl) tetraphosphate nucleotidohydrolase, EC 3.6.1.17
   H2O + AppppA -> ATP + AMP  (cytosol)

30. ATP:nucleoside-diphosphate phosphatransferase, EC 2.7.4.6
   ATP + GDP <-> ADP + GTP  (cytosol)

31. ATP:nucleoside-diphosphate phosphatransferase, EC 2.7.4.6
   ATP + NDP <-> ADP + NTP  (cytosol)

32. Guanosine 5'-triphosphate pyrophosphohydrolase, EC 3.6.1.8, 3.6.1.19
   H2O + GTP -> PPi + GMP  (cytosol)

33. ATP:GTP 3'-pyrophosphotransferase, EC 2.7.6.5
   ATP + GTP -> AMP + Guanosine 5'-triphosphate,3'-diphosphate  (cytosol)

34. Guanosine 3'-diphosphate 5'-triphosphate 5'-phosphohydrolase, EC 3.6.1.11, 3.6.1.40
   H2O + Guanosine 5'-triphosphate,3'-diphosphate -> Phosphate + H+ + Guanosine 3',5'-bis(diphosphate)  (cytosol)

35. GTP:pyruvate O2-phosphotransferase, EC 2.7.1.40
   GDP + Phosphoenolpyruvate -> Pyruvate + GTP  (cytosol)

36. Ureidoglycolate amidohydrolase (decarboxylating), EC 3.5.3.19
   H2O + 2 H+ + Ureidoglycolate <-> CO2 + 2 NH3 + Glyoxalate  (cytosol)

37. ATP:nucleoside-diphosphate phosphatransferase, EC 2.7.4.6
   ATP + IDP <-> ADP + ITP  (cytosol)

38. Inosine 5'-triphosphate pyrophosphohydrolase, EC 3.6.1.8, 3.6.1.19
   H2O + ITP -> PPi + IMP  (cytosol)

39. ADPribose ribophosphohydrolase, EC 3.6.1.13
   H2O + ADPribose -> AMP + ribose-5-phosphate  (cytosol)

40. 5-Phosphoribosylamine:pyrophosphate phosphoribosyltransferase, EC 2.4.2.14
   H2O + L-Glutamine + PRPP -> PPi + L-Glutamate + 5-Phosphoribosylamine  (cytosol)

41. 5-Phospho-D-ribosylamine:glycine ligase (ADP-forming), EC 6.3.4.13
   ATP + Glycine + 5-Phosphoribosylamine -> ADP + Phosphate + H+ + GAR  (cytosol)

42. 10-Formyltetrahydrofolate:5'-phosphoribosylglycinamide, EC 2.1.2.2
   10-Formyltetrahydrofolate + GAR -> H+ + Tetrahydrofolate + N-Formyl-GAR  (cytosol)

43. 5'-Phosphoribosylformylglycinamide:L-glutamine amido-ligase, EC 6.3.5.3
   H2O + ATP + L-Glutamine + N-Formyl-GAR -> ADP + Phosphate + L-Glutamate + H+ + 5'-Phosphoribosylformylglycinamidine  (cytosol)

44. 2-(Formamido)-N1-(5-phosphoribosyl)acetamidine cyclo-ligase, EC 6.3.3.1
   ATP + 5'-Phosphoribosylformylglycinamidine <-> ADP + Phosphate + H+ + AIR  (cytosol)

45. P1,P4-Bis(5'-nucleosyl)-tetraphosphate nucleotidohydrolase, EC 3.6.1.17
   H2O + GppppG -> GTP + GMP  (cytosol)

46. allantoate amidinohydrolase (decarboxylating), EC 3.5.3.9
   H2O + 2 H+ + Allantoate -> CO2 + NH3 + Ureidoglycine  (cytosol)

47. P1,P4-Bis(5'-nucleosyl)-tetraphosphate nucleotidohydrolase, EC 3.6.1.17
   H2O + XppppX -> XMP + XTP  (cytosol)

48. XTP pyrophosphohydrolase, EC 3.6.1.19
   H2O + XTP -> PPi + XMP  (cytosol)

49. ATP:nucleoside-diphosphate phosphatransferase, EC 2.7.4.6
   ATP + dIDP <-> ADP + dITP  (cytosol)

50. 2'-Deoxyinosine-5'-triphosphate pyrophosphohydrolase, EC 3.6.1.19
   H2O + dITP -> PPi + dIMP  (cytosol)

51. 1-(5-Phosphoribosyl)-5-amino-4-carboxyimidazole:L-aspartate ligase, EC 6.3.2.6
   ATP + L-Aspartate + 5'-Phosphoribosyl-4-carboxy-5-aminoimidazole -> ADP + Phosphate + 2 H+ + SAICAR  (cytosol)

52. 5-carboxyamino-1-(5-phospho-D-ribosyl)imidazole carboxymutase, EC 5.4.99.18
   5'-Phosphoribosyl-4-carboxy-5-aminoimidazole -> H+ + 5-phosphoribosyl-5-carboxyaminoimidazole  (cytosol)

53. Ribonucleotide reductase: GTP, EC 1.17.4.2
   GTP + trdrd -> H2O + dGTP + trdox  (cytosol)

54. 2'-Deoxyguanosine 5'-triphosphate pyrophosphohydrolase, EC 3.6.1.19
   H2O + dGTP -> PPi + dGMP  (cytosol)

55. 2'-Deoxyguanosine 5'-monophosphate phosphohydrolase, EC 3.1.3.5, 3.1.3.5
   H2O + dGMP -> Phosphate + H+ + Deoxyguanosine  (cytosol)

56. dGTP triphosphohydrolase, EC 3.1.5.1
   H+ + Deoxyguanosine + Triphosphate -> H2O + dGTP  (cytosol)

57. ATP:nucleoside-diphosphate phosphatransferase, EC 2.7.4.6
   ATP + dGDP <-> ADP + dGTP  (cytosol)

58. ATP:(d)GMP phosphotransferase, EC 2.7.4.12, 2.7.4.8
   ATP + dGMP <-> ADP + dGDP  (cytosol)

59. dATP:pyruvate O2-phosphotransferase, EC 2.7.1.40
   Phosphoenolpyruvate + dGDP -> Pyruvate + dGTP  (cytosol)

Subsystem: Purine metabolism